Ing5
Organism: Mus musculus (translated from human by orthology)
Evidence: text mining, prediction, high-throughput screens or automatic expansion of pathway diagrams; not curated as such by hand
Identifier: Q9D8Y8
Protein name: Inhibitor of growth protein 5

Text-mined or predicted regulation:
- Transcription factors without a cited paper, each regulates transcription of Ing5: Arid2, Arid3a, Creb3l1, E2f1, Elk1, Foxp2, Hmgn3, Klf1, Mxi1, Nrf1, Rara, Sox9, Srf, Tgif2, Usf1, Zbtb33, Zfx, Zhx2, Znf207, Znf639 [ReMap, DoRothEA confidence D]; Cebpa, Ctcf, Mitf [PAZAR, DoRothEA confidence D]; Egr1 [PAZAR, ReMap, DoRothEA confidence B]; Myc [ENCODE-proximal, ReMap, DoRothEA confidence D]